Fatty acid beta-oxidation in Rubrobacter taiwanensis

Class: Lipid metabolism. Proteins placed by automatic annotation (unreviewed entries).

Member: 3-hydroxyacyl-CoA dehydrogenase (EC 1.1.1.35). Genes: E0L93_03800 (A0A4R1BRU3), E0L93_13810 (A0A4V2NVU5)
  a (3S)-3-hydroxyacyl-CoA + NAD(+) = a 3-oxoacyl-CoA + NADH + H(+) [RHEA:22432]
